One subsystem of 74940 (GEMsforTrophicLevels), a genome-scale metabolic model of Oncorhynchus tshawytscha: 49 reactions and 37 genes (part 1 of 2).

1. HMR_0010, EC 3.1.1.23
   1-acylglycerol-VLDL pool + H2O → glycerol + fatty acid-VLDL pool  (cytosol)
   Genes: LOC112255104 or LOC112215845 or abhd12 or abhd6b or ENSOTSG00005045887

2. HMR_0011
   0.5 fatty acid-chylomicron pool + 0.5 fatty acid-VLDL pool → fatty acid-uptake pool  (extracellular)

3. HMR_0012
   fatty acid-uptake pool → 0.0001 (10Z)-heptadecenoic acid + 0.0001 (11Z,14Z)-eicosadienoic acid + 0.0001 (11Z,14Z,17Z)-eicosatrienoic acid + 0.0001 (13Z)-eicosenoic acid + 0.0001 (13Z)-octadecenoic acid + 0.0001 (13Z,16Z)-docosadienoic acid + 0.0001 (4Z,7Z,10Z,13Z,16Z)-DPA + 0.0001 (6Z,9Z)-octadecadienoic acid + 0.0001 (6Z,9Z,12Z,15Z,18Z)-TPA + 0.0001 (6Z,9Z,12Z,15Z,18Z,21Z)-THA + 0.0001 (7Z)-octadecenoic acid + 0.0001 (7Z)-tetradecenoic acid + 0.0001 (9E)-tetradecenoic acid + 0.0001 (9Z,12Z,15Z,18Z)-TTA + 0.0001 (9Z,12Z,15Z,18Z,21Z)-TPA + 0.0001 10,13,16,19-docosatetraenoic acid + 0.0001 10,13,16-docosatriynoic acid + 0.0001 12,15,18,21-tetracosatetraenoic acid + 0.0001 13,16,19-docosatrienoic acid + 0.0001 7-palmitoleic acid + 0.0001 8,11-eicosadienoic acid + 0.0001 9-eicosenoic acid + 0.0001 9-heptadecylenic acid + 0.0001 adrenic acid + 0.0082 arachidonate + 0.0001 behenic acid + 0.0001 cerotic acid + 0.0001 cis-cetoleic acid + 0.0001 cis-erucic acid + 0.0001 cis-gondoic acid + 0.0001 cis-vaccenic acid + 0.0041 DHA + 0.002 dihomo-gamma-linolenate + 0.0001 DPA + 0.0001 eicosanoate + 0.0001 elaidate + 0.001 EPA + 0.0001 gamma-linolenate + 0.0001 henicosanoic acid + 0.0001 lauric acid + 0.0001 lignocerate + 0.1535 linoleate + 0.0092 linolenate + 0.0001 margaric acid + 0.0001 mead acid + 0.0338 myristic acid + 0.0001 nervonic acid + 0.0001 nonadecylic acid + 0.3837 oleate + 0.0001 omega-3-arachidonic acid + 0.3015 palmitate + 0.0522 palmitolate + 0.0001 pentadecylic acid + 0.0001 physeteric acid + 0.046 stearate + 0.0001 stearidonic acid + 0.0001 tricosanoic acid + 0.0001 tridecylic acid + 0.0001 ximenic acid  (extracellular)

4. HMR_0013, EC 3.1.1.34
   HDL → 20 cholesterol + 160 cholesterol-ester pool + HDL remnant  (extracellular)
   Genes: LOC112250799 or LOC112252199 or lplb

5. HMR_0014, EC 3.1.1.34
   LDL → 680 cholesterol + 1515 cholesterol-ester pool + LDL remnant  (extracellular)
   Genes: LOC112250799 or LOC112252199 or lplb

6. HMR_0477
   2 bile-PC pool + PC-LD pool + PE-LD pool → phospholipids extracellular pool  (extracellular)

7. HMR_0685
   fatty acid-LD-TG1 pool (liver tissue) → 0.0001 (10Z)-heptadecenoic acid + 0.0001 (11Z,14Z)-eicosadienoic acid + 0.0001 (11Z,14Z,17Z)-eicosatrienoic acid + 0.0001 (13Z)-eicosenoic acid + 0.0001 (13Z)-octadecenoic acid + 0.0001 (13Z,16Z)-docosadienoic acid + 0.0001 (4Z,7Z,10Z,13Z,16Z)-DPA + 0.0001 (6Z,9Z)-octadecadienoic acid + 0.0001 (6Z,9Z,12Z,15Z,18Z)-TPA + 0.0001 (6Z,9Z,12Z,15Z,18Z,21Z)-THA + 0.0001 (7Z)-octadecenoic acid + 0.0001 (7Z)-tetradecenoic acid + 0.0001 (9E)-tetradecenoic acid + 0.0001 (9Z,12Z,15Z,18Z)-TTA + 0.0001 (9Z,12Z,15Z,18Z,21Z)-TPA + 0.0001 10,13,16,19-docosatetraenoic acid + 0.0001 10,13,16-docosatriynoic acid + 0.0001 12,15,18,21-tetracosatetraenoic acid + 0.0001 13,16,19-docosatrienoic acid + 0.0001 7-palmitoleic acid + 0.0001 8,11-eicosadienoic acid + 0.0001 9-eicosenoic acid + 0.0001 9-heptadecylenic acid + 0.0001 adrenic acid + 0.0024 arachidonate + 0.0001 behenic acid + 0.0001 cerotic acid + 0.0001 cis-cetoleic acid + 0.0001 cis-erucic acid + 0.0001 cis-gondoic acid + 0.0208 cis-vaccenic acid + 0.0005 DHA + 0.0013 dihomo-gamma-linolenate + 0.0017 DPA + 0.0001 eicosanoate + 0.0001 elaidate + 0.0013 EPA + 0.0048 gamma-linolenate + 0.0001 henicosanoic acid + 0.0001 lauric acid + 0.0001 lignocerate + 0.0741 linoleate + 0.0037 linolenate + 0.0001 margaric acid + 0.0001 mead acid + 0.0096 myristic acid + 0.0001 nervonic acid + 0.0001 nonadecylic acid + 0.122 oleate + 0.0001 omega-3-arachidonic acid + 0.64 palmitate + 0.0286 palmitolate + 0.0001 pentadecylic acid + 0.0001 physeteric acid + 0.082 stearate + 0.0028 stearidonic acid + 0.0001 tricosanoic acid + 0.0001 tridecylic acid + 0.0001 ximenic acid  (cytosol)
   Evidence: PMID 16137923

8. HMR_0688
   fatty acid-LD-PC pool (liver tissue) ⇌ 0.0005 (10Z)-heptadecenoic acid + 0.0005 (11Z,14Z)-eicosadienoic acid + 0.0005 (11Z,14Z,17Z)-eicosatrienoic acid + 0.0005 (13Z)-eicosenoic acid + 0.0005 (13Z)-octadecenoic acid + 0.0005 (13Z,16Z)-docosadienoic acid + 0.0039 (4Z,7Z,10Z,13Z,16Z)-DPA + 0.0005 (6Z,9Z)-octadecadienoic acid + 0.0005 (6Z,9Z,12Z,15Z,18Z)-TPA + 0.0005 (6Z,9Z,12Z,15Z,18Z,21Z)-THA + 0.0005 (7Z)-octadecenoic acid + 0.0005 (7Z)-tetradecenoic acid + 0.0005 (9E)-tetradecenoic acid + 0.0005 (9Z,12Z,15Z,18Z)-TTA + 0.0005 (9Z,12Z,15Z,18Z,21Z)-TPA + 0.0005 10,13,16,19-docosatetraenoic acid + 0.0005 10,13,16-docosatriynoic acid + 0.0005 12,15,18,21-tetracosatetraenoic acid + 0.0005 13,16,19-docosatrienoic acid + 0.0005 7-palmitoleic acid + 0.0005 8,11-eicosadienoic acid + 0.0005 9-eicosenoic acid + 0.0005 9-heptadecylenic acid + 0.0011 adrenic acid + 0.0709 arachidonate + 0.0005 behenic acid + 0.0005 cerotic acid + 0.0005 cis-cetoleic acid + 0.0005 cis-erucic acid + 0.0005 cis-gondoic acid + 0.0271 cis-vaccenic acid + 0.0252 DHA + 0.0228 dihomo-gamma-linolenate + 0.0056 DPA + 0.0005 eicosanoate + 0.0005 elaidate + 0.0109 EPA + 0.0036 gamma-linolenate + 0.0005 henicosanoic acid + 0.0005 lauric acid + 0.0005 lignocerate + 0.2479 linoleate + 0.0047 linolenate + 0.0005 margaric acid + 0.0005 mead acid + 0.0054 myristic acid + 0.0005 nervonic acid + 0.0005 nonadecylic acid + 0.1143 oleate + 0.0178 omega-3-arachidonic acid + 0.2781 palmitate + 0.0105 palmitolate + 0.0005 pentadecylic acid + 0.0005 physeteric acid + 0.1271 stearate + 0.0026 stearidonic acid + 0.0005 tricosanoic acid + 0.0005 tridecylic acid + 0.0005 ximenic acid  (cytosol)
   Evidence: PMID 16137923

9. HMR_0692
   fatty acid-LD-SM pool (liver tissue) ⇌ 0.002 (10Z)-heptadecenoic acid + 0.002 (11Z,14Z)-eicosadienoic acid + 0.002 (11Z,14Z,17Z)-eicosatrienoic acid + 0.002 (13Z)-eicosenoic acid + 0.002 (13Z)-octadecenoic acid + 0.002 (13Z,16Z)-docosadienoic acid + 0.002 (4Z,7Z,10Z,13Z,16Z)-DPA + 0.002 (6Z,9Z)-octadecadienoic acid + 0.002 (6Z,9Z,12Z,15Z,18Z)-TPA + 0.002 (6Z,9Z,12Z,15Z,18Z,21Z)-THA + 0.002 (7Z)-octadecenoic acid + 0.002 (7Z)-tetradecenoic acid + 0.002 (9E)-tetradecenoic acid + 0.002 (9Z,12Z,15Z,18Z)-TTA + 0.002 (9Z,12Z,15Z,18Z,21Z)-TPA + 0.002 10,13,16,19-docosatetraenoic acid + 0.002 10,13,16-docosatriynoic acid + 0.002 12,15,18,21-tetracosatetraenoic acid + 0.002 13,16,19-docosatrienoic acid + 0.002 7-palmitoleic acid + 0.002 8,11-eicosadienoic acid + 0.002 9-eicosenoic acid + 0.002 9-heptadecylenic acid + 0.002 adrenic acid + 0.0136 arachidonate + 0.002 behenic acid + 0.002 cerotic acid + 0.002 cis-cetoleic acid + 0.002 cis-erucic acid + 0.002 cis-gondoic acid + 0.0453 cis-vaccenic acid + 0.003 DHA + 0.002 dihomo-gamma-linolenate + 0.002 DPA + 0.002 eicosanoate + 0.002 elaidate + 0.0068 EPA + 0.002 gamma-linolenate + 0.002 henicosanoic acid + 0.002 lauric acid + 0.002 lignocerate + 0.025 linoleate + 0.0075 linolenate + 0.002 margaric acid + 0.002 mead acid + 0.011 myristic acid + 0.002 nervonic acid + 0.002 nonadecylic acid + 0.061 oleate + 0.002 omega-3-arachidonic acid + 0.557 palmitate + 0.0358 palmitolate + 0.002 pentadecylic acid + 0.002 physeteric acid + 0.138 stearate + 0.002 stearidonic acid + 0.002 tricosanoic acid + 0.002 tridecylic acid + 0.002 ximenic acid  (cytosol)
   Evidence: PMID 16137923

10. Fatty acid pool formation and breakdown
   fatty acid pool ⇌ 0.0004 (10Z)-heptadecenoic acid + 0.0004 (11Z,14Z)-eicosadienoic acid + 0.0004 (11Z,14Z,17Z)-eicosatrienoic acid + 0.0004 (13Z)-eicosenoic acid + 0.0004 (13Z)-octadecenoic acid + 0.0004 (13Z,16Z)-docosadienoic acid + 0.0038 (4Z,7Z,10Z,13Z,16Z)-DPA + 0.0004 (6Z,9Z)-octadecadienoic acid + 0.0004 (6Z,9Z,12Z,15Z,18Z)-TPA + 0.0004 (6Z,9Z,12Z,15Z,18Z,21Z)-THA + 0.0004 (7Z)-octadecenoic acid + 0.0004 (7Z)-tetradecenoic acid + 0.0004 (9E)-tetradecenoic acid + 0.0004 (9Z,12Z,15Z,18Z)-TTA + 0.0004 (9Z,12Z,15Z,18Z,21Z)-TPA + 0.0004 10,13,16,19-docosatetraenoic acid + 0.0004 10,13,16-docosatriynoic acid + 0.0004 12,15,18,21-tetracosatetraenoic acid + 0.0004 13,16,19-docosatrienoic acid + 0.0004 7-palmitoleic acid + 0.0004 8,11-eicosadienoic acid + 0.0004 9-eicosenoic acid + 0.0004 9-heptadecylenic acid + 0.0014 adrenic acid + 0.1083 arachidonate + 0.0004 behenic acid + 0.0004 cerotic acid + 0.0004 cis-cetoleic acid + 0.0004 cis-erucic acid + 0.0004 cis-gondoic acid + 0.025 cis-vaccenic acid + 0.0278 DHA + 0.0215 dihomo-gamma-linolenate + 0.0059 DPA + 0.0004 eicosanoate + 0.0004 elaidate + 0.0116 EPA + 0.0029 gamma-linolenate + 0.0004 henicosanoic acid + 0.0004 lauric acid + 0.0004 lignocerate + 0.1915 linoleate + 0.0084 linolenate + 0.0004 margaric acid + 0.0004 mead acid + 0.0133 myristic acid + 0.0004 nervonic acid + 0.0004 nonadecylic acid + 0.1545 oleate + 0.0115 omega-3-arachidonic acid + 0.222 palmitate + 0.0219 palmitolate + 0.0004 pentadecylic acid + 0.0004 physeteric acid + 0.1498 stearate + 0.0025 stearidonic acid + 0.0004 tricosanoic acid + 0.0004 tridecylic acid + 0.0004 ximenic acid  (cytosol)

11. HMR_0686
   fatty acid-LD-TG2 pool (liver tissue) → 0.0001 (10Z)-heptadecenoic acid + 0.0001 (11Z,14Z)-eicosadienoic acid + 0.0001 (11Z,14Z,17Z)-eicosatrienoic acid + 0.0001 (13Z)-eicosenoic acid + 0.0001 (13Z)-octadecenoic acid + 0.0001 (13Z,16Z)-docosadienoic acid + 0.0016 (4Z,7Z,10Z,13Z,16Z)-DPA + 0.0001 (6Z,9Z)-octadecadienoic acid + 0.0001 (6Z,9Z,12Z,15Z,18Z)-TPA + 0.0001 (6Z,9Z,12Z,15Z,18Z,21Z)-THA + 0.0001 (7Z)-octadecenoic acid + 0.0001 (7Z)-tetradecenoic acid + 0.0001 (9E)-tetradecenoic acid + 0.0001 (9Z,12Z,15Z,18Z)-TTA + 0.0001 (9Z,12Z,15Z,18Z,21Z)-TPA + 0.0001 10,13,16,19-docosatetraenoic acid + 0.0001 10,13,16-docosatriynoic acid + 0.0001 12,15,18,21-tetracosatetraenoic acid + 0.0001 13,16,19-docosatrienoic acid + 0.0001 7-palmitoleic acid + 0.0001 8,11-eicosadienoic acid + 0.0001 9-eicosenoic acid + 0.0001 9-heptadecylenic acid + 0.0032 adrenic acid + 0.0521 arachidonate + 0.0001 behenic acid + 0.0001 cerotic acid + 0.0001 cis-cetoleic acid + 0.0001 cis-erucic acid + 0.0001 cis-gondoic acid + 0.0217 cis-vaccenic acid + 0.0081 DHA + 0.0023 dihomo-gamma-linolenate + 0.0018 DPA + 0.0001 eicosanoate + 0.0001 elaidate + 0.0003 EPA + 0.003 gamma-linolenate + 0.0001 henicosanoic acid + 0.0001 lauric acid + 0.0001 lignocerate + 0.281 linoleate + 0.0119 linolenate + 0.0001 margaric acid + 0.0001 mead acid + 0.0024 myristic acid + 0.0001 nervonic acid + 0.0001 nonadecylic acid + 0.4226 oleate + 0.0001 omega-3-arachidonic acid + 0.12 palmitate + 0.0229 palmitolate + 0.0001 pentadecylic acid + 0.0001 physeteric acid + 0.0384 stearate + 0.0025 stearidonic acid + 0.0001 tricosanoic acid + 0.0001 tridecylic acid + 0.0001 ximenic acid  (cytosol)
   Evidence: PMID 16137923

12. HMR_0687
   fatty acid-LD-TG3 pool (liver tissue) → 0.0001 (10Z)-heptadecenoic acid + 0.0001 (11Z,14Z)-eicosadienoic acid + 0.0001 (11Z,14Z,17Z)-eicosatrienoic acid + 0.0001 (13Z)-eicosenoic acid + 0.0001 (13Z)-octadecenoic acid + 0.0001 (13Z,16Z)-docosadienoic acid + 0.0011 (4Z,7Z,10Z,13Z,16Z)-DPA + 0.0001 (6Z,9Z)-octadecadienoic acid + 0.0001 (6Z,9Z,12Z,15Z,18Z)-TPA + 0.0001 (6Z,9Z,12Z,15Z,18Z,21Z)-THA + 0.0001 (7Z)-octadecenoic acid + 0.0001 (7Z)-tetradecenoic acid + 0.0001 (9E)-tetradecenoic acid + 0.0001 (9Z,12Z,15Z,18Z)-TTA + 0.0001 (9Z,12Z,15Z,18Z,21Z)-TPA + 0.0001 10,13,16,19-docosatetraenoic acid + 0.0001 10,13,16-docosatriynoic acid + 0.0001 12,15,18,21-tetracosatetraenoic acid + 0.0001 13,16,19-docosatrienoic acid + 0.0001 7-palmitoleic acid + 0.0001 8,11-eicosadienoic acid + 0.0001 9-eicosenoic acid + 0.0001 9-heptadecylenic acid + 0.0022 adrenic acid + 0.0264 arachidonate + 0.0001 behenic acid + 0.0001 cerotic acid + 0.0001 cis-cetoleic acid + 0.0001 cis-erucic acid + 0.0001 cis-gondoic acid + 0.0194 cis-vaccenic acid + 0.0221 DHA + 0.0141 dihomo-gamma-linolenate + 0.0038 DPA + 0.0001 eicosanoate + 0.0001 elaidate + 0.0035 EPA + 0.0081 gamma-linolenate + 0.0001 henicosanoic acid + 0.0001 lauric acid + 0.0001 lignocerate + 0.278 linoleate + 0.0023 linolenate + 0.0001 margaric acid + 0.0001 mead acid + 0.003 myristic acid + 0.0001 nervonic acid + 0.0001 nonadecylic acid + 0.4519 oleate + 0.0001 omega-3-arachidonic acid + 0.0849 palmitate + 0.014 palmitolate + 0.0001 pentadecylic acid + 0.0001 physeteric acid + 0.0584 stearate + 0.0026 stearidonic acid + 0.0001 tricosanoic acid + 0.0001 tridecylic acid + 0.0001 ximenic acid  (cytosol)
   Evidence: PMID 16137923

13. HMR_0689
   fatty acid-LD-PE pool (liver tissue) → 0.0005 (10Z)-heptadecenoic acid + 0.0005 (11Z,14Z)-eicosadienoic acid + 0.0005 (11Z,14Z,17Z)-eicosatrienoic acid + 0.0005 (13Z)-eicosenoic acid + 0.0005 (13Z)-octadecenoic acid + 0.0005 (13Z,16Z)-docosadienoic acid + 0.0052 (4Z,7Z,10Z,13Z,16Z)-DPA + 0.0005 (6Z,9Z)-octadecadienoic acid + 0.0005 (6Z,9Z,12Z,15Z,18Z)-TPA + 0.0005 (6Z,9Z,12Z,15Z,18Z,21Z)-THA + 0.0005 (7Z)-octadecenoic acid + 0.0005 (7Z)-tetradecenoic acid + 0.0005 (9E)-tetradecenoic acid + 0.0005 (9Z,12Z,15Z,18Z)-TTA + 0.0005 (9Z,12Z,15Z,18Z,21Z)-TPA + 0.0005 10,13,16,19-docosatetraenoic acid + 0.0005 10,13,16-docosatriynoic acid + 0.0005 12,15,18,21-tetracosatetraenoic acid + 0.0005 13,16,19-docosatrienoic acid + 0.0005 7-palmitoleic acid + 0.0005 8,11-eicosadienoic acid + 0.0005 9-eicosenoic acid + 0.0005 9-heptadecylenic acid + 0.0007 adrenic acid + 0.2125 arachidonate + 0.0005 behenic acid + 0.0005 cerotic acid + 0.0005 cis-cetoleic acid + 0.0005 cis-erucic acid + 0.0005 cis-gondoic acid + 0.0285 cis-vaccenic acid + 0.0459 DHA + 0.0411 dihomo-gamma-linolenate + 0.0067 DPA + 0.0005 eicosanoate + 0.0005 elaidate + 0.0221 EPA + 0.0011 gamma-linolenate + 0.0005 henicosanoic acid + 0.0005 lauric acid + 0.0005 lignocerate + 0.1312 linoleate + 0.0166 linolenate + 0.0005 margaric acid + 0.0005 mead acid + 0.0319 myristic acid + 0.0005 nervonic acid + 0.0005 nonadecylic acid + 0.0619 oleate + 0.0163 omega-3-arachidonic acid + 0.1243 palmitate + 0.0327 palmitolate + 0.0005 pentadecylic acid + 0.0005 physeteric acid + 0.1983 stearate + 0.0025 stearidonic acid + 0.0005 tricosanoic acid + 0.0005 tridecylic acid + 0.0005 ximenic acid  (cytosol)
   Evidence: PMID 16137923

14. HMR_0690
   fatty acid-LD-PS pool (liver tissue) → 0.0005 (10Z)-heptadecenoic acid + 0.0005 (11Z,14Z)-eicosadienoic acid + 0.0005 (11Z,14Z,17Z)-eicosatrienoic acid + 0.0005 (13Z)-eicosenoic acid + 0.0005 (13Z)-octadecenoic acid + 0.0005 (13Z,16Z)-docosadienoic acid + 0.0055 (4Z,7Z,10Z,13Z,16Z)-DPA + 0.0005 (6Z,9Z)-octadecadienoic acid + 0.0005 (6Z,9Z,12Z,15Z,18Z)-TPA + 0.0005 (6Z,9Z,12Z,15Z,18Z,21Z)-THA + 0.0005 (7Z)-octadecenoic acid + 0.0005 (7Z)-tetradecenoic acid + 0.0005 (9E)-tetradecenoic acid + 0.0005 (9Z,12Z,15Z,18Z)-TTA + 0.0005 (9Z,12Z,15Z,18Z,21Z)-TPA + 0.0005 10,13,16,19-docosatetraenoic acid + 0.0005 10,13,16-docosatriynoic acid + 0.0005 12,15,18,21-tetracosatetraenoic acid + 0.0005 13,16,19-docosatrienoic acid + 0.0005 7-palmitoleic acid + 0.0005 8,11-eicosadienoic acid + 0.0005 9-eicosenoic acid + 0.0005 9-heptadecylenic acid + 0.0043 adrenic acid + 0.2005 arachidonate + 0.0005 behenic acid + 0.0005 cerotic acid + 0.0005 cis-cetoleic acid + 0.0005 cis-erucic acid + 0.0005 cis-gondoic acid + 0.0131 cis-vaccenic acid + 0.0931 DHA + 0.0089 dihomo-gamma-linolenate + 0.0329 DPA + 0.0005 eicosanoate + 0.0005 elaidate + 0.0286 EPA + 0.0011 gamma-linolenate + 0.0005 henicosanoic acid + 0.0005 lauric acid + 0.0005 lignocerate + 0.0177 linoleate + 0.0035 linolenate + 0.0005 margaric acid + 0.0005 mead acid + 0.0055 myristic acid + 0.0005 nervonic acid + 0.0005 nonadecylic acid + 0.0323 oleate + 0.0174 omega-3-arachidonic acid + 0.0337 palmitate + 0.0058 palmitolate + 0.0005 pentadecylic acid + 0.0005 physeteric acid + 0.4731 stearate + 0.0025 stearidonic acid + 0.0005 tricosanoic acid + 0.0005 tridecylic acid + 0.0005 ximenic acid  (cytosol)
   Evidence: PMID 16137923

15. HMR_0691
   fatty acid-LD-PI pool (liver tissue) → 0.0005 (10Z)-heptadecenoic acid + 0.0005 (11Z,14Z)-eicosadienoic acid + 0.0005 (11Z,14Z,17Z)-eicosatrienoic acid + 0.0005 (13Z)-eicosenoic acid + 0.0005 (13Z)-octadecenoic acid + 0.0005 (13Z,16Z)-docosadienoic acid + 0.0124 (4Z,7Z,10Z,13Z,16Z)-DPA + 0.0005 (6Z,9Z)-octadecadienoic acid + 0.0005 (6Z,9Z,12Z,15Z,18Z)-TPA + 0.0005 (6Z,9Z,12Z,15Z,18Z,21Z)-THA + 0.0005 (7Z)-octadecenoic acid + 0.0005 (7Z)-tetradecenoic acid + 0.0005 (9E)-tetradecenoic acid + 0.0005 (9Z,12Z,15Z,18Z)-TTA + 0.0005 (9Z,12Z,15Z,18Z,21Z)-TPA + 0.0005 10,13,16,19-docosatetraenoic acid + 0.0005 10,13,16-docosatriynoic acid + 0.0005 12,15,18,21-tetracosatetraenoic acid + 0.0005 13,16,19-docosatrienoic acid + 0.0005 7-palmitoleic acid + 0.0005 8,11-eicosadienoic acid + 0.0005 9-eicosenoic acid + 0.0005 9-heptadecylenic acid + 0.0031 adrenic acid + 0.2118 arachidonate + 0.0005 behenic acid + 0.0005 cerotic acid + 0.0005 cis-cetoleic acid + 0.0005 cis-erucic acid + 0.0005 cis-gondoic acid + 0.0266 cis-vaccenic acid + 0.0269 DHA + 0.0228 dihomo-gamma-linolenate + 0.0101 DPA + 0.0005 eicosanoate + 0.0005 elaidate + 0.0043 EPA + 0.0012 gamma-linolenate + 0.0005 henicosanoic acid + 0.0005 lauric acid + 0.0005 lignocerate + 0.0678 linoleate + 0.0019 linolenate + 0.0005 margaric acid + 0.0005 mead acid + 0.0056 myristic acid + 0.0005 nervonic acid + 0.0005 nonadecylic acid + 0.136 oleate + 0.0179 omega-3-arachidonic acid + 0.0678 palmitate + 0.0053 palmitolate + 0.0005 pentadecylic acid + 0.0005 physeteric acid + 0.3553 stearate + 0.0027 stearidonic acid + 0.0005 tricosanoic acid + 0.0005 tridecylic acid + 0.0005 ximenic acid  (cytosol)
   Evidence: PMID 16137923

16. HMR_1185
   4(R)-hydroxy-dodec-(6Z)-enoate + CoA → (2E)-dodecenoyl-CoA + H+ + O2  (mitochondria)

17. HMR_1227
   4(S)-hydroxy-dodec-(6Z)-enoate + CoA → (2E)-dodecenoyl-CoA + H+ + O2  (mitochondria)

18. HMR_5233
   HDL remnant → 2 apoA1 + 30 H+ + 90 PC-LD pool + 25 PE-LD pool + 30 PS-LD pool + 75 SM pool  (lysosome)

19. HMR_5234
   2 apoA1 + 20 cholesterol + 160 cholesterol-ester pool + 30 H+ + 90 PC-LD pool + 25 PE-LD pool + 30 PS-LD pool + 75 SM pool → HDL  (endoplasmic reticulum)

20. HMR_5238
   LDL remnant → 25 2-lysolecithin pool + apoB100 + 110 CDP-diacylglycerol-LD-PI pool + 220 H+ + 425 PC-LD pool + 30 PE-LD pool + 160 SM pool  (lysosome)

21. HMR_5239
   25 2-lysolecithin pool + apoB100 + 110 CDP-diacylglycerol-LD-PI pool + 680 cholesterol + 1515 cholesterol-ester pool + 220 H+ + 425 PC-LD pool + 30 PE-LD pool + 160 SM pool → LDL  (endoplasmic reticulum)

22. HMR_5243
   VLDL remnant → 165 2-lysolecithin pool + apoB100 + 7 apoE + 500 cholesterol + 1645 cholesterol-ester pool + H+ + 2165 PC-LD pool + 185 PE-LD pool + PI pool + 755 SM pool  (lysosome)

23. cholesterol-ester pool formation and breakdown
   cholesterol-ester pool ⇌ 0.0004 cholesterol-ester-10,13,16,19-docosa + 0.0004 cholesterol-ester-10,13,16-docosa + 0.0004 cholesterol-ester-10-hepta + 0.0004 cholesterol-ester-11,14,17-eico + 0.0004 cholesterol-ester-11,14-eicosa + 0.0004 cholesterol-ester-11-docose + 0.0004 cholesterol-ester-11-eico + 0.0004 cholesterol-ester-12,15,18,21-tetracosa + 0.0004 cholesterol-ester-13,16,19-doco + 0.0004 cholesterol-ester-13,16-docosa + 0.0004 cholesterol-ester-13-docose + 0.0004 cholesterol-ester-13-eicose + 0.0004 cholesterol-ester-13-octade + 0.0004 cholesterol-ester-15-tetra + 0.0278 cholesterol-ester-4,7,10,13,16,19-doco + 0.0038 cholesterol-ester-4,7,10,13,16-docosa + 0.0116 cholesterol-ester-5,8,11,14,17-eico + 0.0004 cholesterol-ester-5,8,11-eico + 0.0004 cholesterol-ester-5-tetra + 0.0004 cholesterol-ester-6,9,12,15,18,21-tetra + 0.0004 cholesterol-ester-6,9,12,15,18-tetraco + 0.0025 cholesterol-ester-6,9,12,15-octa + 0.0004 cholesterol-ester-6,9-octa + 0.0059 cholesterol-ester-7,10,13,16,19-docosa + 0.0014 cholesterol-ester-7,10,13,16-docosa + 0.0004 cholesterol-ester-7-hexa + 0.0004 cholesterol-ester-7-octade + 0.0004 cholesterol-ester-7-tetrade + 0.0115 cholesterol-ester-8,11,14,17-eico + 0.0004 cholesterol-ester-8,11-eico + 0.0004 cholesterol-ester-9,12,15,18,21-tetra + 0.0004 cholesterol-ester-9,12,15,18-tetraco + 0.0004 cholesterol-ester-9-eicose + 0.0004 cholesterol-ester-9-heptade + 0.0004 cholesterol-ester-9-octa + 0.0004 cholesterol-ester-9-tetrade + 0.1083 cholesterol-ester-arach + 0.025 cholesterol-ester-cis-vac + 0.0215 cholesterol-ester-dihomo-gamma + 0.0004 cholesterol-ester-docosa + 0.0004 cholesterol-ester-eico + 0.0029 cholesterol-ester-gamma-lin + 0.0004 cholesterol-ester-heneico + 0.0004 cholesterol-ester-hepta + 0.0004 cholesterol-ester-hexacosa + 0.0004 cholesterol-ester-hexecose + 0.0004 cholesterol-ester-laur + 0.1915 cholesterol-ester-lin + 0.0084 cholesterol-ester-linolen + 0.0133 cholesterol-ester-myrist + 0.0004 cholesterol-ester-nanode + 0.1545 cholesterol-ester-ol + 0.222 cholesterol-ester-palm + 0.0219 cholesterol-ester-palmn + 0.0004 cholesterol-ester-penta + 0.1498 cholesterol-ester-stea + 0.0004 cholesterol-ester-tetraco + 0.0004 cholesterol-ester-trico + 0.0004 cholesterol-ester-tridec  (lysosome)

24. HMR_5244
   165 2-lysolecithin pool + apoB100 + 7 apoE + 500 cholesterol + 1645 cholesterol-ester pool + H+ + 2165 PC-LD pool + 185 PE-LD pool + PI pool + 755 SM pool + 10385 TAG-VLDL pool → VLDL  (endoplasmic reticulum)

25. HMR_5247
   chylomicron remnant → 2-lysolecithin pool + apoB48 + apoE + 2 cholesterol + 3 cholesterol-ester pool + 2 H+ + PC-LD pool + PE-LD pool + PI pool + PS-LD pool + SM pool + 90 TAG-chylomicron pool  (lysosome)

26. HMR_5257
   fatty acid-LD-PC pool (liver tissue) → 0.0005 (10Z)-heptadecenoic acid + 0.0005 (11Z,14Z)-eicosadienoic acid + 0.0005 (11Z,14Z,17Z)-eicosatrienoic acid + 0.0005 (13Z)-eicosenoic acid + 0.0005 (13Z)-octadecenoic acid + 0.0005 (13Z,16Z)-docosadienoic acid + 0.0039 (4Z,7Z,10Z,13Z,16Z)-DPA + 0.0005 (6Z,9Z)-octadecadienoic acid + 0.0005 (6Z,9Z,12Z,15Z,18Z)-TPA + 0.0005 (6Z,9Z,12Z,15Z,18Z,21Z)-THA + 0.0005 (7Z)-octadecenoic acid + 0.0005 (7Z)-tetradecenoic acid + 0.0005 (9E)-tetradecenoic acid + 0.0005 (9Z,12Z,15Z,18Z)-TTA + 0.0005 (9Z,12Z,15Z,18Z,21Z)-TPA + 0.0005 10,13,16,19-docosatetraenoic acid + 0.0005 10,13,16-docosatriynoic acid + 0.0005 12,15,18,21-tetracosatetraenoic acid + 0.0005 13,16,19-docosatrienoic acid + 0.0005 7-palmitoleic acid + 0.0005 8,11-eicosadienoic acid + 0.0005 9-eicosenoic acid + 0.0005 9-heptadecylenic acid + 0.0011 adrenic acid + 0.0709 arachidonate + 0.0005 behenic acid + 0.0005 cerotic acid + 0.0005 cis-cetoleic acid + 0.0005 cis-erucic acid + 0.0005 cis-gondoic acid + 0.0271 cis-vaccenic acid + 0.0252 DHA + 0.0228 dihomo-gamma-linolenate + 0.0056 DPA + 0.0005 eicosanoate + 0.0005 elaidate + 0.0109 EPA + 0.0036 gamma-linolenate + 0.0005 henicosanoic acid + 0.0005 lauric acid + 0.0005 lignocerate + 0.2479 linoleate + 0.0047 linolenate + 0.0005 margaric acid + 0.0005 mead acid + 0.0054 myristic acid + 0.0005 nervonic acid + 0.0005 nonadecylic acid + 0.1143 oleate + 0.0178 omega-3-arachidonic acid + 0.2781 palmitate + 0.0105 palmitolate + 0.0005 pentadecylic acid + 0.0005 physeteric acid + 0.1271 stearate + 0.0026 stearidonic acid + 0.0005 tricosanoic acid + 0.0005 tridecylic acid + 0.0005 ximenic acid  (endoplasmic reticulum)
   Evidence: PMID 16137923

27. Fatty acid pool formation and breakdown
   fatty acid pool ⇌ 0.0004 (10Z)-heptadecenoic acid + 0.0004 (11Z,14Z)-eicosadienoic acid + 0.0004 (11Z,14Z,17Z)-eicosatrienoic acid + 0.0004 (13Z)-eicosenoic acid + 0.0004 (13Z)-octadecenoic acid + 0.0004 (13Z,16Z)-docosadienoic acid + 0.0038 (4Z,7Z,10Z,13Z,16Z)-DPA + 0.0004 (6Z,9Z)-octadecadienoic acid + 0.0004 (6Z,9Z,12Z,15Z,18Z)-TPA + 0.0004 (6Z,9Z,12Z,15Z,18Z,21Z)-THA + 0.0004 (7Z)-octadecenoic acid + 0.0004 (7Z)-tetradecenoic acid + 0.0004 (9E)-tetradecenoic acid + 0.0004 (9Z,12Z,15Z,18Z)-TTA + 0.0004 (9Z,12Z,15Z,18Z,21Z)-TPA + 0.0004 10,13,16,19-docosatetraenoic acid + 0.0004 10,13,16-docosatriynoic acid + 0.0004 12,15,18,21-tetracosatetraenoic acid + 0.0004 13,16,19-docosatrienoic acid + 0.0004 7-palmitoleic acid + 0.0004 8,11-eicosadienoic acid + 0.0004 9-eicosenoic acid + 0.0004 9-heptadecylenic acid + 0.0014 adrenic acid + 0.1083 arachidonate + 0.0004 behenic acid + 0.0004 cerotic acid + 0.0004 cis-cetoleic acid + 0.0004 cis-erucic acid + 0.0004 cis-gondoic acid + 0.025 cis-vaccenic acid + 0.0278 DHA + 0.0215 dihomo-gamma-linolenate + 0.0059 DPA + 0.0004 eicosanoate + 0.0004 elaidate + 0.0116 EPA + 0.0029 gamma-linolenate + 0.0004 henicosanoic acid + 0.0004 lauric acid + 0.0004 lignocerate + 0.1915 linoleate + 0.0084 linolenate + 0.0004 margaric acid + 0.0004 mead acid + 0.0133 myristic acid + 0.0004 nervonic acid + 0.0004 nonadecylic acid + 0.1545 oleate + 0.0115 omega-3-arachidonic acid + 0.222 palmitate + 0.0219 palmitolate + 0.0004 pentadecylic acid + 0.0004 physeteric acid + 0.1498 stearate + 0.0025 stearidonic acid + 0.0004 tricosanoic acid + 0.0004 tridecylic acid + 0.0004 ximenic acid  (endoplasmic reticulum)

28. HMR_9022
   TAG-extraction → 0.5 TAG-chylomicron pool + 0.5 TAG-VLDL pool  (extracellular)

29. 1-acylglycerol-3-phosphate pool formation and breakdown
   1-acylglycerol-3P pool ⇌ 0.0004 1-acylglycerol-3P-10,13,16,19-doco + 0.0004 1-acylglycerol-3P-10,13,16-docosa + 0.0004 1-acylglycerol-3P-10-heptade + 0.0004 1-acylglycerol-3P-11,14,17-eico + 0.0004 1-acylglycerol-3P-11,14-eicosa + 0.0004 1-acylglycerol-3P-11-docose + 0.0004 1-acylglycerol-3P-11-eico + 0.0004 1-acylglycerol-3P-12,15,18,21-tetra + 0.0004 1-acylglycerol-3P-13,16,19-doco + 0.0004 1-acylglycerol-3P-13,16-docosa + 0.0004 1-acylglycerol-3P-13-docose + 0.0004 1-acylglycerol-3P-13-eicose + 0.0004 1-acylglycerol-3P-13-octade + 0.0004 1-acylglycerol-3P-15-tetra + 0.0278 1-acylglycerol-3P-4,7,10,13,16,19-doco + 0.0038 1-acylglycerol-3P-4,7,10,13,16-docosa + 0.0116 1-acylglycerol-3P-5,8,11,14,17-eico + 0.0004 1-acylglycerol-3P-5,8,11-eico + 0.0004 1-acylglycerol-3P-5-tetrade + 0.0004 1-acylglycerol-3P-6,9,12,15,18,21-tetra + 0.0004 1-acylglycerol-3P-6,9,12,15,18-tetraco + 0.0025 1-acylglycerol-3P-6,9,12,15-octa + 0.0004 1-acylglycerol-3P-6,9-octa + 0.0059 1-acylglycerol-3P-7,10,13,16,19-docosa + 0.0014 1-acylglycerol-3P-7,10,13,16-docosa + 0.0004 1-acylglycerol-3P-7-hexade + 0.0004 1-acylglycerol-3P-7-octade + 0.0004 1-acylglycerol-3P-7-tetrade + 0.0115 1-acylglycerol-3P-8,11,14,17-eico + 0.0004 1-acylglycerol-3P-8,11-eico + 0.0004 1-acylglycerol-3P-9,12,15,18,21-tetra + 0.0004 1-acylglycerol-3P-9,12,15,18-tetraco + 0.0004 1-acylglycerol-3P-9-eicose + 0.0004 1-acylglycerol-3P-9-heptade + 0.0004 1-acylglycerol-3P-9-octade + 0.0004 1-acylglycerol-3P-9-tetrade + 0.1083 1-acylglycerol-3P-arach + 0.025 1-acylglycerol-3P-cis-vac + 0.0215 1-acylglycerol-3P-dihomo-gamma + 0.0004 1-acylglycerol-3P-docosa + 0.0004 1-acylglycerol-3P-eico + 0.0029 1-acylglycerol-3P-gamma-lin + 0.0004 1-acylglycerol-3P-heneico + 0.0004 1-acylglycerol-3P-heptade + 0.0004 1-acylglycerol-3P-hexacosa + 0.0004 1-acylglycerol-3P-hexecose + 0.0004 1-acylglycerol-3P-laur + 0.1915 1-acylglycerol-3P-lin + 0.0084 1-acylglycerol-3P-linolen + 0.0133 1-acylglycerol-3P-myrist + 0.0004 1-acylglycerol-3P-nanode + 0.1545 1-acylglycerol-3P-ol + 0.222 1-acylglycerol-3P-palm + 0.0219 1-acylglycerol-3P-palmn + 0.0004 1-acylglycerol-3P-pentade + 0.1498 1-acylglycerol-3P-stea + 0.0004 1-acylglycerol-3P-tetraco + 0.0004 1-acylglycerol-3P-trico + 0.0004 1-acylglycerol-3P-tridec  (cytosol)

30. HMR_0555
   0.0001 1-acylglycerol-3P-10,13,16,19-doco + 0.0001 1-acylglycerol-3P-10,13,16-docosa + 0.0001 1-acylglycerol-3P-10-heptade + 0.0001 1-acylglycerol-3P-11,14,17-eico + 0.0001 1-acylglycerol-3P-11,14-eicosa + 0.0001 1-acylglycerol-3P-11-docose + 0.0001 1-acylglycerol-3P-11-eico + 0.0001 1-acylglycerol-3P-12,15,18,21-tetra + 0.0001 1-acylglycerol-3P-13,16,19-doco + 0.0001 1-acylglycerol-3P-13,16-docosa + 0.0001 1-acylglycerol-3P-13-docose + 0.0001 1-acylglycerol-3P-13-eicose + 0.0001 1-acylglycerol-3P-13-octade + 0.0001 1-acylglycerol-3P-15-tetra + 0.0005 1-acylglycerol-3P-4,7,10,13,16,19-doco + 0.0001 1-acylglycerol-3P-4,7,10,13,16-docosa + 0.0013 1-acylglycerol-3P-5,8,11,14,17-eico + 0.0001 1-acylglycerol-3P-5,8,11-eico + 0.0001 1-acylglycerol-3P-5-tetrade + 0.0001 1-acylglycerol-3P-6,9,12,15,18,21-tetra + 0.0001 1-acylglycerol-3P-6,9,12,15,18-tetraco + 0.0028 1-acylglycerol-3P-6,9,12,15-octa + 0.0001 1-acylglycerol-3P-6,9-octa + 0.0017 1-acylglycerol-3P-7,10,13,16,19-docosa + 0.0001 1-acylglycerol-3P-7,10,13,16-docosa + 0.0286 1-acylglycerol-3P-7-hexade + 0.0001 1-acylglycerol-3P-7-octade + 0.0001 1-acylglycerol-3P-7-tetrade + 0.0001 1-acylglycerol-3P-8,11,14,17-eico + 0.0001 1-acylglycerol-3P-8,11-eico + 0.0001 1-acylglycerol-3P-9,12,15,18,21-tetra + 0.0001 1-acylglycerol-3P-9,12,15,18-tetraco + 0.0001 1-acylglycerol-3P-9-eicose + 0.0001 1-acylglycerol-3P-9-heptade + 0.0001 1-acylglycerol-3P-9-octade + 0.0001 1-acylglycerol-3P-9-tetrade + 0.0024 1-acylglycerol-3P-arach + 0.0208 1-acylglycerol-3P-cis-vac + 0.0013 1-acylglycerol-3P-dihomo-gamma + 0.0001 1-acylglycerol-3P-docosa + 0.0001 1-acylglycerol-3P-eico + 0.0048 1-acylglycerol-3P-gamma-lin + 0.0001 1-acylglycerol-3P-heneico + 0.0001 1-acylglycerol-3P-heptade + 0.0001 1-acylglycerol-3P-hexacosa + 0.0001 1-acylglycerol-3P-hexecose + 0.0001 1-acylglycerol-3P-laur + 0.0741 1-acylglycerol-3P-lin + 0.0037 1-acylglycerol-3P-linolen + 0.0096 1-acylglycerol-3P-myrist + 0.0001 1-acylglycerol-3P-nanode + 0.122 1-acylglycerol-3P-ol + 0.64 1-acylglycerol-3P-palm + 0.0001 1-acylglycerol-3P-palmn + 0.0001 1-acylglycerol-3P-pentade + 0.082 1-acylglycerol-3P-stea + 0.0001 1-acylglycerol-3P-tetraco + 0.0001 1-acylglycerol-3P-trico + 0.0001 1-acylglycerol-3P-tridec → 1-acylglycerol-3P-LD-TG1 pool (liver tissue)  (cytosol)
   Evidence: PMID 16137923

31. HMR_0556
   0.0005 1-acylglycerol-3P-10,13,16,19-doco + 0.0005 1-acylglycerol-3P-10,13,16-docosa + 0.0005 1-acylglycerol-3P-10-heptade + 0.0005 1-acylglycerol-3P-11,14,17-eico + 0.0005 1-acylglycerol-3P-11,14-eicosa + 0.0005 1-acylglycerol-3P-11-docose + 0.0005 1-acylglycerol-3P-11-eico + 0.0005 1-acylglycerol-3P-12,15,18,21-tetra + 0.0005 1-acylglycerol-3P-13,16,19-doco + 0.0005 1-acylglycerol-3P-13,16-docosa + 0.0005 1-acylglycerol-3P-13-docose + 0.0005 1-acylglycerol-3P-13-eicose + 0.0005 1-acylglycerol-3P-13-octade + 0.0005 1-acylglycerol-3P-15-tetra + 0.0252 1-acylglycerol-3P-4,7,10,13,16,19-doco + 0.0039 1-acylglycerol-3P-4,7,10,13,16-docosa + 0.0109 1-acylglycerol-3P-5,8,11,14,17-eico + 0.0005 1-acylglycerol-3P-5,8,11-eico + 0.0005 1-acylglycerol-3P-5-tetrade + 0.0005 1-acylglycerol-3P-6,9,12,15,18,21-tetra + 0.0005 1-acylglycerol-3P-6,9,12,15,18-tetraco + 0.0026 1-acylglycerol-3P-6,9,12,15-octa + 0.0005 1-acylglycerol-3P-6,9-octa + 0.0056 1-acylglycerol-3P-7,10,13,16,19-docosa + 0.0011 1-acylglycerol-3P-7,10,13,16-docosa + 0.0105 1-acylglycerol-3P-7-hexade + 0.0005 1-acylglycerol-3P-7-octade + 0.0005 1-acylglycerol-3P-7-tetrade + 0.0178 1-acylglycerol-3P-8,11,14,17-eico + 0.0005 1-acylglycerol-3P-8,11-eico + 0.0005 1-acylglycerol-3P-9,12,15,18,21-tetra + 0.0005 1-acylglycerol-3P-9,12,15,18-tetraco + 0.0005 1-acylglycerol-3P-9-eicose + 0.0005 1-acylglycerol-3P-9-heptade + 0.0005 1-acylglycerol-3P-9-octade + 0.0005 1-acylglycerol-3P-9-tetrade + 0.0709 1-acylglycerol-3P-arach + 0.0271 1-acylglycerol-3P-cis-vac + 0.0228 1-acylglycerol-3P-dihomo-gamma + 0.0005 1-acylglycerol-3P-docosa + 0.0005 1-acylglycerol-3P-eico + 0.0036 1-acylglycerol-3P-gamma-lin + 0.0005 1-acylglycerol-3P-heneico + 0.0005 1-acylglycerol-3P-heptade + 0.0005 1-acylglycerol-3P-hexacosa + 0.0005 1-acylglycerol-3P-hexecose + 0.0005 1-acylglycerol-3P-laur + 0.2479 1-acylglycerol-3P-lin + 0.0047 1-acylglycerol-3P-linolen + 0.0054 1-acylglycerol-3P-myrist + 0.0005 1-acylglycerol-3P-nanode + 0.1143 1-acylglycerol-3P-ol + 0.2781 1-acylglycerol-3P-palm + 0.0005 1-acylglycerol-3P-palmn + 0.0005 1-acylglycerol-3P-pentade + 0.1271 1-acylglycerol-3P-stea + 0.0005 1-acylglycerol-3P-tetraco + 0.0005 1-acylglycerol-3P-trico + 0.0005 1-acylglycerol-3P-tridec → 1-acylglycerol-3P-LD-PC pool (liver tissue)  (cytosol)
   Evidence: PMID 16137924

32. HMR_0557
   0.0005 1-acylglycerol-3P-10,13,16,19-doco + 0.0005 1-acylglycerol-3P-10,13,16-docosa + 0.0005 1-acylglycerol-3P-10-heptade + 0.0005 1-acylglycerol-3P-11,14,17-eico + 0.0005 1-acylglycerol-3P-11,14-eicosa + 0.0005 1-acylglycerol-3P-11-docose + 0.0005 1-acylglycerol-3P-11-eico + 0.0005 1-acylglycerol-3P-12,15,18,21-tetra + 0.0005 1-acylglycerol-3P-13,16,19-doco + 0.0005 1-acylglycerol-3P-13,16-docosa + 0.0005 1-acylglycerol-3P-13-docose + 0.0005 1-acylglycerol-3P-13-eicose + 0.0005 1-acylglycerol-3P-13-octade + 0.0005 1-acylglycerol-3P-15-tetra + 0.0459 1-acylglycerol-3P-4,7,10,13,16,19-doco + 0.0052 1-acylglycerol-3P-4,7,10,13,16-docosa + 0.0221 1-acylglycerol-3P-5,8,11,14,17-eico + 0.0005 1-acylglycerol-3P-5,8,11-eico + 0.0005 1-acylglycerol-3P-5-tetrade + 0.0005 1-acylglycerol-3P-6,9,12,15,18,21-tetra + 0.0005 1-acylglycerol-3P-6,9,12,15,18-tetraco + 0.0025 1-acylglycerol-3P-6,9,12,15-octa + 0.0005 1-acylglycerol-3P-6,9-octa + 0.0067 1-acylglycerol-3P-7,10,13,16,19-docosa + 0.0007 1-acylglycerol-3P-7,10,13,16-docosa + 0.0327 1-acylglycerol-3P-7-hexade + 0.0005 1-acylglycerol-3P-7-octade + 0.0005 1-acylglycerol-3P-7-tetrade + 0.0163 1-acylglycerol-3P-8,11,14,17-eico + 0.0005 1-acylglycerol-3P-8,11-eico + 0.0005 1-acylglycerol-3P-9,12,15,18,21-tetra + 0.0005 1-acylglycerol-3P-9,12,15,18-tetraco + 0.0005 1-acylglycerol-3P-9-eicose + 0.0005 1-acylglycerol-3P-9-heptade + 0.0005 1-acylglycerol-3P-9-octade + 0.0005 1-acylglycerol-3P-9-tetrade + 0.2125 1-acylglycerol-3P-arach + 0.0285 1-acylglycerol-3P-cis-vac + 0.0411 1-acylglycerol-3P-dihomo-gamma + 0.0005 1-acylglycerol-3P-docosa + 0.0005 1-acylglycerol-3P-eico + 0.0011 1-acylglycerol-3P-gamma-lin + 0.0005 1-acylglycerol-3P-heneico + 0.0005 1-acylglycerol-3P-heptade + 0.0005 1-acylglycerol-3P-hexacosa + 0.0005 1-acylglycerol-3P-hexecose + 0.0005 1-acylglycerol-3P-laur + 0.1312 1-acylglycerol-3P-lin + 0.0166 1-acylglycerol-3P-linolen + 0.0319 1-acylglycerol-3P-myrist + 0.0005 1-acylglycerol-3P-nanode + 0.0619 1-acylglycerol-3P-ol + 0.1243 1-acylglycerol-3P-palm + 0.0005 1-acylglycerol-3P-palmn + 0.0005 1-acylglycerol-3P-pentade + 0.1983 1-acylglycerol-3P-stea + 0.0005 1-acylglycerol-3P-tetraco + 0.0005 1-acylglycerol-3P-trico + 0.0005 1-acylglycerol-3P-tridec → 1-acylglycerol-3P-LD-PE pool (liver tissue)  (cytosol)
   Evidence: PMID 16137925

Subsystem: Pool reactions